# Neomycin, kanamycin and gentamicin biosynthesis - Leishmania major
KEGG pathway lma00524
Organism: Leishmania major (Eukaryotes > Protists > Euglenozoa > Kinetoplasts)
Projected from a reference pathway through KEGG orthologs, so not all of it need apply to this organism.
Class: Metabolism > Biosynthesis of other secondary metabolites

Reactions
D-Glucose => D-Glucose 6-phosphate. ATP + D-Glucose <=> ADP + D-Glucose 6-phosphate (R00299, EC 2.7.1.1, 2.7.1.2). Catalysed by hexokinase: LMJF_21_0250, LMJF_21_0240; glucokinase: LMJF_36_2320.
